CTP biosynthesis via de novo pathway in Thermococcus radiotolerans

Class: Pyrimidine metabolism. Proteins placed by automatic annotation (unreviewed entries).

Sub-pathway: UDP from UMP (UMPK route)
Step 1 of 1: UMP kinase (EC 2.7.4.22). Genes: pyrH (A3L10_06845, A0A2Z2NAL1)
  UMP + ATP = UDP + ADP [RHEA:24400]

Sub-pathway: CTP from UDP
Step 2 of 2: CTP synthase (glutamine hydrolyzing) (EC 6.3.4.2). Genes: pyrG (A3L10_04115, A0A2Z2MY41)
  UTP + L-glutamine + ATP + H2O = CTP + L-glutamate + ADP + phosphate + 2 H(+) [RHEA:26426]
  UTP + NH4(+) + ATP = CTP + ADP + phosphate + 2 H(+) [RHEA:16597]
  L-glutamine + H2O = L-glutamate + NH4(+) [RHEA:15889]
